Methane metabolism - Salinigranum rubrum
KEGG pathway srub00680
Organism: Salinigranum rubrum (Prokaryotes > Archaea > Methanobacteriota > Salinigranum)
Projected from a reference pathway through KEGG orthologs, so not all of it need apply to this organism.
Class: Metabolism > Energy metabolism

Methane is metabolized principally by methanotrophs and methanogens in the global carbon cycle. Methanotrophs consume methane as the only source of carbon, while methanogens produce methane as a metabolic byproduct. Methylotrophs, which are microorganisms that can obtain energy for growth by oxidizing one-carbon compounds, such as methanol and methane, are situated between methanotrophs and methanogens. Methanogens can obtain energy for growth by converting a limited number of substrates to methane under anaerobic conditions. Three types of methanogenic pathways are known: CO2 to methane, methanol to methane, and acetate to methane. Methanogens use 2-mercaptoethanesulfonate (CoM; coenzyme M) as the terminal methyl carrier in methanogenesis and have four enzymes for CoM biosynthesis. Coenzyme B-Coenzyme M heterodisulfide reductase (Hdr), requiring for the final reaction steps of methanogenic pathway, is divided into two types: cytoplasmic HdrABC in most methanogens and membrane-bound HdrED in Methanosarcina species. In methanotrophs and methyltrophs methane is oxidized to form formaldehyde, which is at the diverging point for further oxidation to CO2 for energy source and assimilation for biosynthesis. There are three pathways that convert formaldehyde to C2 or C3 compounds: serine pathway, ribulose monophosphate pathway, and xylulose monophosphate pathway. The first two pathways are found in prokaryotes and the third is found in yeast. As a special case of methylotrophs, various amines can be used as carbon sources in trimethylamine metabolism.

## F420 biosynthesis, archaea (module M00378, complete in this genome)
1) 5-Amino-6-(1-D-ribitylamino)uracil => 5-Amino-5-(4-hydroxybenzyl)-6-(D-ribitylimino)-5,6-dihydrouracil. 5-Amino-6-(1-D-ribitylamino)uracil + L-Tyrosine + S-Adenosyl-L-methionine <=> 5-Amino-5-(4-hydroxybenzyl)-6-(D-ribitylimino)-5,6-dihydrouracil + Iminoglycine + L-Methionine + 5'-Deoxyadenosine (R12161, EC 2.5.1.147). Catalysed by 5-amino-6-(D-ribitylamino)uracil---L-tyrosine 4-hydroxyphenyl transferase: C2R22_17195.
2) 5-Amino-5-(4-hydroxybenzyl)-6-(D-ribitylimino)-5,6-dihydrouracil => 7,8-Didemethyl-8-hydroxy-5-deazariboflavin. 5-Amino-5-(4-hydroxybenzyl)-6-(D-ribitylimino)-5,6-dihydrouracil + S-Adenosyl-L-methionine <=> 7,8-Didemethyl-8-hydroxy-5-deazariboflavin + Ammonia + L-Methionine + 5'-Deoxyadenosine (R12162, EC 4.3.1.32). Catalysed by 7,8-didemethyl-8-hydroxy-5-deazariboflavin synthase: C2R22_17220.
3) New starting compound: (2S)-2-Phospholactate => (2S)-Lactyl-2-diphospho-5'-guanosine. (2S)-2-Phospholactate + GTP <=> (2S)-Lactyl-2-diphospho-5'-guanosine + Diphosphate (R09397, EC 2.7.7.68). Catalysed by 2-phospho-L-lactate/phosphoenolpyruvate guanylyltransferase: cofC (C2R22_17235).
4) (2S)-Lactyl-2-diphospho-5'-guanosine + 7,8-Didemethyl-8-hydroxy-5-deazariboflavin => Coenzyme F420-0. 7,8-Didemethyl-8-hydroxy-5-deazariboflavin + (2S)-Lactyl-2-diphospho-5'-guanosine <=> Coenzyme F420-0 + GMP (R09398, EC 2.7.8.28). Catalysed by LPPG:FO 2-phospho-L-lactate transferase: C2R22_11755.
5) Coenzyme F420-0 => Coenzyme F420-1. Coenzyme F420-0 + GTP + L-Glutamate <=> Coenzyme F420-1 + GDP + Orthophosphate (R09399, EC 6.3.2.31). Catalysed by coenzyme F420-0:L-glutamate ligase / coenzyme F420-1:gamma-L-glutamate ligase: C2R22_17155.
6) Coenzyme F420-1 => Coenzyme F420. Coenzyme F420-1 + GTP + L-Glutamate <=> Coenzyme F420 + GDP + Orthophosphate (R09400, EC 6.3.2.34). Catalysed by coenzyme F420-0:L-glutamate ligase / coenzyme F420-1:gamma-L-glutamate ligase: C2R22_17155.

## Formaldehyde assimilation, serine pathway (module M00346, partly present)
1) Glycine => L-Serine. 5,10-Methylenetetrahydrofolate + Glycine + H2O <=> Tetrahydrofolate + L-Serine (R00945, EC 2.1.2.1). Catalysed by glycine hydroxymethyltransferase: C2R22_12640.
2) L-Serine => Hydroxypyruvate. L-Serine + Glyoxylate <=> Hydroxypyruvate + Glycine (R00588, EC 2.6.1.45). Catalysed by alanine-glyoxylate transaminase / serine-glyoxylate transaminase / serine-pyruvate transaminase: C2R22_11045.
3) Hydroxypyruvate => D-Glycerate. Reaction R01388. No gene is listed for this step.
4) D-Glycerate => 2-Phospho-D-glycerate. Reaction R08572. No gene is listed for this step.
5) 2-Phospho-D-glycerate <=> Phosphoenolpyruvate. 2-Phospho-D-glycerate <=> Phosphoenolpyruvate + H2O (R00658, EC 4.2.1.11). Catalysed by enolase 1/2/3: C2R22_11440.
6) Phosphoenolpyruvate => Oxaloacetate. Orthophosphate + Oxaloacetate <=> H2O + Phosphoenolpyruvate + CO2 (R00345, EC 4.1.1.31). Catalysed by phosphoenolpyruvate carboxylase: C2R22_16145.
7) Oxaloacetate => (S)-Malate. (S)-Malate + NAD+ <=> Oxaloacetate + NADH + H+ (R00342, EC 1.1.1.37). Catalysed by malate dehydrogenase: C2R22_20215.
8) (S)-Malate => L-Malyl-CoA. Reaction R01256. No gene is listed for this step.
9) L-Malyl-CoA => Glyoxylate. Reaction R00473. No gene is listed for this step.
10) Glyoxylate => Glycine. Reaction R00588 (C2R22_11045), as in step 2 of module M00346.

## Serine biosynthesis, glycerate-3P => serine (module M00020, partly present)
1) 3-Phospho-D-glycerate => 3-Phosphonooxypyruvate. 3-Phospho-D-glycerate + NAD+ <=> 3-Phosphonooxypyruvate + NADH + H+ (R01513, EC 1.1.1.95). Catalysed by D-3-phosphoglycerate dehydrogenase / 2-oxoglutarate reductase: C2R22_00795, C2R22_00820, C2R22_03470, C2R22_06705, C2R22_20360.
2) 3-Phosphonooxypyruvate => O-Phospho-L-serine. Reaction R04173. No gene is listed for this step.
3) O-Phospho-L-serine => L-Serine. O-Phospho-L-serine + H2O <=> L-Serine + Orthophosphate (R00582, EC 3.1.3.3). Catalysed by phosphoserine phosphatase: serB (C2R22_20355).

## Formaldehyde assimilation, xylulose monophosphate pathway (module M00344, partly present)
1) Formaldehyde => Glycerone. Reaction R01440. No gene is listed for this step.
2) Glycerone => Glycerone phosphate. Reaction R01011. No gene is listed for this step.
3) Glycerone phosphate <=> D-Fructose 1,6-bisphosphate. D-Fructose 1,6-bisphosphate <=> Glycerone phosphate + D-Glyceraldehyde 3-phosphate (R01068, EC 4.1.2.13). Catalysed by fructose-bisphosphate aldolase, class II: C2R22_00810, C2R22_08435; fructose-bisphosphate aldolase, class I: C2R22_15160; fructose-bisphosphate aldolase / 2-amino-3,7-dideoxy-D-threo-hept-6-ulosonate synthase: C2R22_04735.
4) D-Fructose 1,6-bisphosphate => D-Fructose 6-phosphate. D-Fructose 1,6-bisphosphate + H2O <=> D-Fructose 6-phosphate + Orthophosphate (R00762, EC 3.1.3.11). Catalysed by fructose-1,6-bisphosphatase I: C2R22_08905.

## Further reactions
5-Formyl-5,6,7,8-tetrahydromethanopterin <=> 5,10-Methenyltetrahydromethanopterin. 5,10-Methenyltetrahydromethanopterin + H2O <=> 5-Formyl-5,6,7,8-tetrahydromethanopterin + H+ (R03464, EC 3.5.4.27). Catalysed by methenyltetrahydromethanopterin cyclohydrolase: C2R22_15900.
5,10-Methylenetetrahydromethanopterin => 5-Methyl-5,6,7,8-tetrahydromethanopterin. 5,10-Methylenetetrahydromethanopterin + Reduced coenzyme F420 <=> 5-Methyl-5,6,7,8-tetrahydromethanopterin + Coenzyme F420 (R04464, EC 1.5.98.2). Catalysed by 5,10-methylenetetrahydromethanopterin reductase: C2R22_17165.
Coenzyme M 7-mercaptoheptanoylthreonine-phosphate heterodisulfide => Coenzyme B + Coenzyme M. Coenzyme B + Coenzyme M + 2 Reduced ferredoxin + 2 CO2 + 2 H+ <=> Coenzyme M 7-mercaptoheptanoylthreonine-phosphate heterodisulfide + 2 Oxidized ferredoxin + 2 Formate (R11944, EC 1.8.98.6). Catalysed by formate dehydrogenase (coenzyme F420) alpha subunit: C2R22_06085.
Acetate <=> Acetyl-CoA. ATP + Acetate + CoA <=> AMP + Diphosphate + Acetyl-CoA (R00235, EC 6.2.1.1). Catalysed by acetyl-CoA synthetase: C2R22_04315, acs (C2R22_05490), C2R22_09755.
(2R)-O-Phospho-3-sulfolactate => (2R)-3-Sulfolactate. (2R)-O-Phospho-3-sulfolactate + H2O <=> (2R)-3-Sulfolactate + Orthophosphate (R05789, EC 3.1.3.71). Catalysed by 2-phosphosulfolactate phosphatase: C2R22_00235.
(2R)-3-Sulfolactate => 3-Sulfopyruvate. (2R)-3-Sulfolactate + NAD+ <=> 3-Sulfopyruvate + NADH + H+ (R07136, EC 1.1.1.37). Catalysed by malate dehydrogenase: C2R22_20215.
3-Sulfopyruvate => Sulfoacetaldehyde. 3-Sulfopyruvate <=> Sulfoacetaldehyde + CO2 (R05774, EC 4.1.1.79). Catalysed by sulfopyruvate decarboxylase subunit beta: C2R22_24360.
L-Serine => 5,10-Methylenetetrahydromethanopterin. L-Serine + 5,6,7,8-Tetrahydromethanopterin <=> 5,10-Methylenetetrahydromethanopterin + Glycine + H2O (R09099, EC 2.1.2.1). Catalysed by glycine hydroxymethyltransferase: C2R22_12640.
2-Phospho-D-glycerate <=> 3-Phospho-D-glycerate (R01518, EC 5.4.2.11, 5.4.2.12). Catalysed by 2,3-bisphosphoglycerate-independent phosphoglycerate mutase: C2R22_14310; 2,3-bisphosphoglycerate-dependent phosphoglycerate mutase: C2R22_19290.
Phosphoenolpyruvate => Enolpyruvoyl-2-diphospho-5'-guanosine. Phosphoenolpyruvate + GTP <=> Enolpyruvoyl-2-diphospho-5'-guanosine + Diphosphate (R12646, EC 2.7.7.105). Catalysed by 2-phospho-L-lactate/phosphoenolpyruvate guanylyltransferase: cofC.
Enolpyruvoyl-2-diphospho-5'-guanosine + 7,8-Didemethyl-8-hydroxy-5-deazariboflavin => Dehydro coenzyme F420-0. Enolpyruvoyl-2-diphospho-5'-guanosine + 7,8-Didemethyl-8-hydroxy-5-deazariboflavin <=> GMP + Dehydro coenzyme F420-0 (R12648, EC 2.7.8.28). Catalysed by LPPG:FO 2-phospho-L-lactate transferase: C2R22_11755.
Formate => CO2. Formate + Coenzyme F420 <=> CO2 + Reduced coenzyme F420 (R10797, EC 1.17.98.3). Catalysed by formate dehydrogenase (coenzyme F420) alpha subunit: C2R22_06085.
Acetyl-CoA => Pyruvate. 2 Reduced ferredoxin + Acetyl-CoA + CO2 + 2 H+ <=> 2 Oxidized ferredoxin + Pyruvate + CoA (R01196, EC 1.2.7.1). Catalysed by pyruvate ferredoxin oxidoreductase alpha subunit: C2R22_08315; pyruvate ferredoxin oxidoreductase beta subunit: C2R22_08310.
Pyruvate => Phosphoenolpyruvate. ATP + Pyruvate + H2O <=> AMP + Phosphoenolpyruvate + Orthophosphate (R00199, EC 2.7.9.2). Catalysed by pyruvate, water dikinase: C2R22_05310.
Coenzyme F420 => Reduced coenzyme F420. Coenzyme F420 + Hydrogen <=> Reduced coenzyme F420 (R03025, EC 1.12.98.1). Catalysed by coenzyme F420 hydrogenase subunit beta: C2R22_17210.
Formaldehyde => Formate. Formaldehyde + NAD+ + H2O <=> Formate + NADH + H+ (R00604, EC 1.2.1.46). Catalysed by glutathione-independent formaldehyde dehydrogenase: C2R22_09675.
D-Fructose 6-phosphate => D-Fructose 1,6-bisphosphate. ADP + D-Fructose 6-phosphate <=> AMP + D-Fructose 1,6-bisphosphate (R05805, EC 2.7.1.146). Catalysed by ADP-dependent phosphofructokinase/glucokinase: C2R22_19410.

## Compounds on the reference map, across all species
CO2; Pyruvate; Acetyl-CoA; Acetate; Oxaloacetate; Glycine; Glyoxylate; Formate; L-Serine; Formaldehyde; Phosphoenolpyruvate; L-Tyrosine; D-Fructose 6-phosphate; Tetrahydrofolate; Glycerone phosphate; D-Glyceraldehyde 3-phosphate; Methanol; 5,10-Methylenetetrahydrofolate; (S)-Malate; Hydroxypyruvate; Glycerone; 3-Phospho-D-glycerate; D-Ribulose 5-phosphate; Methylamine; Acetyl phosphate; D-Xylulose 5-phosphate; CO; D-Glycerate; 2-Oxoadipate; D-Fructose 1,6-bisphosphate; Tyramine; Dimethylamine; Trimethylamine; Sulfoacetaldehyde; 2-Phospho-D-glycerate; Methanofuran; Coenzyme F420; Formylmethanofuran; O-Phospho-L-serine; S-Formylglutathione; N-Methyl-L-glutamate; Reduced coenzyme F420; Trimethylamine N-oxide; 5,6,7,8-Tetrahydromethanopterin; 5-Formyl-5,6,7,8-tetrahydromethanopterin; Methane; 3-Phosphonooxypyruvate; Coenzyme M; 2-(Methylthio)ethanesulfonate; 5,10-Methenyltetrahydromethanopterin; L-Malyl-CoA; 5,10-Methylenetetrahydromethanopterin; 5-Methyl-5,6,7,8-tetrahydromethanopterin; Coenzyme B; 5-Amino-6-(1-D-ribitylamino)uracil; Coenzyme M 7-mercaptoheptanoylthreonine-phosphate heterodisulfide; 3-Sulfopyruvate; D-arabino-Hex-3-ulose 6-phosphate; (2R)-O-Phospho-3-sulfolactate; (2R)-3-Sulfolactate; S-(Hydroxymethyl)glutathione; (R)-(Homo)2-citrate; 2-Oxopimelate; 2-Oxosuberate; 7-Oxoheptanoic acid; 7-Mercaptoheptanoic acid; 7-Mercaptoheptanoylthreonine; (-)-threo-Iso(homo)2-citrate; (R)-(Homo)3-citrate; (-)-threo-Iso(homo)3-citrate; 5-Methyl-H4SPT; Tetrahydrosarcinapterin; Coenzyme F420-3; Coenzyme F420-1; Coenzyme F420-0; 7,8-Didemethyl-8-hydroxy-5-deazariboflavin; (2S)-Lactyl-2-diphospho-5'-guanosine; (2S)-2-Phospholactate; cis-(Homo)2-aconitate; cis-(Homo)3-aconitate; gamma-Glutamyltyramine; (5-Formylfuran-3-yl)methyl phosphate; [5-(Aminomethyl)furan-3-yl]methyl phosphate; [5-(Aminomethyl)furan-3-yl]methyl diphosphate; (4-{4-[2-(gamma-L-Glutamylamino)ethyl]phenoxymethyl}furan-2-yl)methanamine; 5-Amino-5-(4-hydroxybenzyl)-6-(D-ribitylimino)-5,6-dihydrouracil; Dehydro coenzyme F420-0; Enolpyruvoyl-2-diphospho-5'-guanosine

## Modules complete in this genome
F420 biosynthesis, archaea (M00378)

## Related pathways
Glycolysis / Gluconeogenesis; Pentose phosphate pathway; Glycine, serine and threonine metabolism; Lysine biosynthesis; Glyoxylate and dicarboxylate metabolism; Other carbon fixation pathways; Riboflavin metabolism; Folate biosynthesis; Nitrogen metabolism; Sulfur metabolism
